MapMan bin: Chromatin organisation > DNA methylation > RNA-directed DNA methylation (RdDM) pathway > regulatory protein (IDN/IDP)
Species: Miscanthus sinensis
Database: MapMan bin assignment (PLAZA 5.0)
Identifier: 12.5.1.4
Parent bin: Chromatin organisation > DNA methylation > RNA-directed DNA methylation (RdDM) pathway

Genes assigned to this bin (14):
Misin16G052700, Misin06G066700, Misin05G071800, Misin13G024400, Misin13G049700, Misin01G151900, Misin05G201900, Misin03G018800, Misin07G169600, Misin18G050700, Misin05G109600, Misin07G136400, Misin06G078600, Misin02G152400
